# Streptomycin biosynthesis - Woeseia oceani
KEGG pathway woc00521
Organism: Woeseia oceani (Prokaryotes > Bacteria > other Gammaproteobacteria > Woeseia)
Projected from a reference pathway through KEGG orthologs, so not all of it need apply to this organism.
Class: Metabolism > Biosynthesis of other secondary metabolites

Reactions:
1D-myo-Inositol 3-phosphate => myo-Inositol. 1D-myo-Inositol 3-phosphate + H2O <=> myo-Inositol + Orthophosphate (R01187, EC 3.1.3.25). Catalysed by myo-inositol-1(or 4)-monophosphatase: BA177_05935.
myo-Inositol => 2,4,6/3,5-Pentahydroxycyclohexanone. myo-Inositol + NAD+ <=> 2,4,6/3,5-Pentahydroxycyclohexanone + NADH + H+ (R01183, EC 1.1.1.18). Catalysed by myo-inositol 2-dehydrogenase / D-chiro-inositol 1-dehydrogenase: BA177_04055.
D-Glucose => D-Glucose 6-phosphate. ATP + D-Glucose <=> ADP + D-Glucose 6-phosphate (R00299, EC 2.7.1.2). Catalysed by glucokinase: BA177_01895.
